NAD(+) biosynthesis in Nocardia arthritidis

Class: Cofactor biosynthesis. Proteins placed by automatic annotation (unreviewed entries).

Sub-pathway: iminoaspartate from L-aspartate (oxidase route)
Step 1 of 1: L-aspartate oxidase (EC 1.4.3.16). Genes: F5544_15775 (A0A6G9YDA3)
  L-aspartate + O2 = iminosuccinate + H2O2 [RHEA:25876]

Sub-pathway: nicotinate D-ribonucleotide from nicotinate
Step 1 of 1: nicotinate phosphoribosyltransferase (EC 6.3.4.21). Genes: F5544_07705 (A0A6G9Y8Q8)
  5-phospho-alpha-D-ribose 1-diphosphate + nicotinate + ATP + H2O = nicotinate beta-D-ribonucleotide + ADP + phosphate + diphosphate [RHEA:36163]

Sub-pathway: quinolinate from L-kynurenine
Step 2 of 3: kynureninase (EC 3.7.1.3). Genes: kynU (F5544_08855, A0A6G9Y9F0)
  L-kynurenine + H2O = anthranilate + L-alanine + H(+) [RHEA:16813]
  3-hydroxy-L-kynurenine + H2O = 3-hydroxyanthranilate + L-alanine + H(+) [RHEA:25143]

Sub-pathway: quinolinate from iminoaspartate
Step 1 of 1: quinolinate synthase (EC 2.5.1.72). Genes: nadA (F5544_15770, A0A6G9YCM9)
  iminosuccinate + dihydroxyacetone phosphate = quinolinate + phosphate + 2 H2O + H(+) [RHEA:25888]

Sub-pathway: nicotinate D-ribonucleotide from quinolinate
Step 1 of 1: nicotinate-nucleotide diphosphorylase (carboxylating) (EC 2.4.2.19). Genes: F5544_15780 (A0A6G9YD88)
  nicotinate beta-D-ribonucleotide + CO2 + diphosphate = quinolinate + 5-phospho-alpha-D-ribose 1-diphosphate + 2 H(+) [RHEA:12733]

Sub-pathway: deamido-NAD(+) from nicotinate D-ribonucleotide
Step 1 of 1: nicotinate-nucleotide adenylyltransferase (EC 2.7.7.18). Genes: nadD (F5544_11820, A0A6G9YB16)
  nicotinate beta-D-ribonucleotide + ATP + H(+) = deamido-NAD(+) + diphosphate [RHEA:22860]

Sub-pathway: NAD(+) from deamido-NAD(+) (L-Gln route)
Step 1 of 1: NAD(+) synthase (glutamine-hydrolyzing) (EC 6.3.5.1). Genes: nadE (F5544_42040, A0A6G9YSY3)
  deamido-NAD(+) + L-glutamine + ATP + H2O = L-glutamate + AMP + diphosphate + NAD(+) + H(+) [RHEA:24384]

Sub-pathway: NAD(+) from deamido-NAD(+) (ammonia route)
Step 1 of 1: NAD(+) synthase (EC 6.3.1.5). Genes: nadE (F5544_35010, A0A6G9YNF5)
  deamido-NAD(+) + NH4(+) + ATP = AMP + diphosphate + NAD(+) + H(+) [RHEA:21188]
